Pathway: Ubiquinone and other terpenoid-quinone biosynthesis - Cebidichthys violaceus (monkeyface prickleback)
KEGG pathway cve00130
Organism: Cebidichthys violaceus (monkeyface prickleback) (Eukaryotes > Animals > Fishes > other Teleostei)
Derived from the reference map by orthology, which does not show that the pathway is active here.
Class: Metabolism > Metabolism of cofactors and vitamins

[Ubiquinone biosynthesis, eukaryotes, 4-hydroxybenzoate + polyprenyl-PP => ubiquinone (module M00128, partly present)]
Step 1: 4-Hydroxybenzoate + all-trans-Polyprenyl diphosphate => 4-Hydroxy-3-polyprenylbenzoate. all-trans-Polyprenyl diphosphate + 4-Hydroxybenzoate <=> 4-Hydroxy-3-polyprenylbenzoate + Diphosphate (R05000, EC 2.5.1.39). Catalysed by 4-hydroxybenzoate polyprenyltransferase: coq2 (137879998).
Step 2: 4-Hydroxy-3-polyprenylbenzoate => 3,4-Dihydroxy-5-polyprenylbenzoate. 4-Hydroxy-3-polyprenylbenzoate + 2 Reduced [2Fe-2S] ferredoxin + Oxygen + 2 H+ <=> 3,4-Dihydroxy-5-polyprenylbenzoate + 2 Oxidized [2Fe-2S] ferredoxin + H2O (R08770, EC 1.14.15.45). Catalysed by 4-hydroxy-3-polyprenylbenzoate 5-hydroxylase / 2-methoxy-6-polyprenylphenol 4-hydroxylase: coq6 (137869539).
Step 3: 3,4-Dihydroxy-5-polyprenylbenzoate => 3-Methoxy-4-hydroxy-5-polyprenylbenzoate. 3,4-Dihydroxy-5-polyprenylbenzoate + S-Adenosyl-L-methionine <=> 3-Methoxy-4-hydroxy-5-polyprenylbenzoate + S-Adenosyl-L-homocysteine (R08771, EC 2.1.1.114). Catalysed by polyprenyldihydroxybenzoate methyltransferase / 3-demethylubiquinol 3-O-methyltransferase: coq3 (137887235).
Step 4: 3-Methoxy-4-hydroxy-5-polyprenylbenzoate => 2-Polyprenyl-6-methoxyphenol. 3-Methoxy-4-hydroxy-5-polyprenylbenzoate <=> 2-Polyprenyl-6-methoxyphenol + CO2 (R08772, EC 4.1.1.130). Catalysed by 4-hydroxy-3-methoxy-5-polyprenylbenzoate decarboxylase: coq4 (137869102).
Step 5: 2-Polyprenyl-6-methoxyphenol => 2-Methoxy-6-all-trans-polyprenyl-1,4-benzoquinol. 2-Polyprenyl-6-methoxyphenol + 2 Reduced [2Fe-2S] ferredoxin + Oxygen + 2 H+ <=> 2-Methoxy-6-all-trans-polyprenyl-1,4-benzoquinol + 2 Oxidized [2Fe-2S] ferredoxin + H2O (R13426, EC 1.14.15.46). Catalysed by 4-hydroxy-3-polyprenylbenzoate 5-hydroxylase / 2-methoxy-6-polyprenylphenol 4-hydroxylase: coq6.
Step 6: 2-Methoxy-6-all-trans-polyprenyl-1,4-benzoquinol => 5-Methoxy-2-methyl-3-(all-trans-polyprenyl)benzene-1,4-diol. Reaction R09737. No gene is listed for this step.
Step 7: 5-Methoxy-2-methyl-3-(all-trans-polyprenyl)benzene-1,4-diol <=> 2-Polyprenyl-3-methyl-6-methoxy-1,4-benzoquinone. Reaction R13456. No gene is listed for this step.
Step 8: 2-Polyprenyl-3-methyl-6-methoxy-1,4-benzoquinone => 2-Polyprenyl-3-methyl-5-hydroxy-6-methoxy-1,4-benzoquinone. 2-Polyprenyl-3-methyl-6-methoxy-1,4-benzoquinone + NADH + Oxygen <=> 2-Polyprenyl-3-methyl-5-hydroxy-6-methoxy-1,4-benzoquinone + NAD+ + H2O (R13408, EC 1.14.13.253). Catalysed by 3-demethoxyubiquinone 3-hydroxylase (NADH): coq7 (137886456).
Step 9: 2-Polyprenyl-3-methyl-5-hydroxy-6-methoxy-1,4-benzoquinone <=> Ubiquinone. 2-Polyprenyl-3-methyl-5-hydroxy-6-methoxy-1,4-benzoquinone + S-Adenosyl-L-methionine <=> Ubiquinone + S-Adenosyl-L-homocysteine (R08781, EC 2.1.1.64). Catalysed by polyprenyldihydroxybenzoate methyltransferase / 3-demethylubiquinol 3-O-methyltransferase: coq3.

[Further reactions]
Phylloquinol => Vitamin K1 epoxide. Gla protein + Vitamin K1 epoxide + H2O <=> Gla protein precursor + Phylloquinol + CO2 + Oxygen (R05144, EC 4.1.1.90). Catalysed by vitamin K-dependent gamma-carboxylase: ggcx (137868995).
Vitamin K1 epoxide => Phylloquinone. Phylloquinone + Oxidized dithiothreitol + H2O <=> Vitamin K1 epoxide + Dithiothreitol (R03511, EC 1.17.4.4). Catalysed by vitamin-K-epoxide reductase (warfarin-sensitive): vkorc1l1 (137886819).
Phylloquinone => Phylloquinol. Phylloquinone + NADH + H+ <=> Phylloquinol + NAD+ (R03816, EC 1.6.5.2). Catalysed by NAD(P)H dehydrogenase (quinone): nqo1 (137882170), 137891012, 137891017, 137891026.
Menaquinol => 2,3-Epoxymenaquinone. 2,3-Epoxymenaquinone + Gla protein + H2O <=> Menaquinol + Gla protein precursor + CO2 + Oxygen (R09991, EC 4.1.1.90). Catalysed by vitamin K-dependent gamma-carboxylase: ggcx.
2,3-Epoxymenaquinone => Menaquinone. 2,3-Epoxymenaquinone + Dithiothreitol <=> Menaquinone + Oxidized dithiothreitol + H2O (R09992, EC 1.17.4.4). Catalysed by vitamin-K-epoxide reductase (warfarin-sensitive): vkorc1l1.
Menaquinone => Menaquinol. Menaquinone + H+ + NADH <=> Menaquinol + NAD+ (R02964, EC 1.6.5.2). Catalysed by NAD(P)H dehydrogenase (quinone): nqo1, 137891012, 137891017, 137891026.
L-Tyrosine => 3-(4-Hydroxyphenyl)pyruvate. L-Tyrosine + 2-Oxoglutarate <=> 3-(4-Hydroxyphenyl)pyruvate + L-Glutamate (R00734, EC 2.6.1.5). Catalysed by tyrosine aminotransferase: tat (137881870).
3-(4-Hydroxyphenyl)pyruvate => Homogentisate. 3-(4-Hydroxyphenyl)pyruvate + Oxygen <=> Homogentisate + CO2 (R02521, EC 1.13.11.27). Catalysed by 4-hydroxyphenylpyruvate dioxygenase: hpdb (137867096), hpda (137886858).
2-Hexaprenyl-3-methyl-5-hydroxy-6-methoxy-1,4-benzoquinone => Ubiquinone. 2-Hexaprenyl-3-methyl-5-hydroxy-6-methoxy-1,4-benzoquinone + S-Adenosyl-L-methionine <=> Ubiquinone-6 + S-Adenosyl-L-homocysteine (R02175, EC 2.1.1.64). Catalysed by polyprenyldihydroxybenzoate methyltransferase / 3-demethylubiquinol 3-O-methyltransferase: coq3.
S-Adenosyl-L-methionine + 3-Demethylubiquinone-9 <=> S-Adenosyl-L-homocysteine + Ubiquinone-9 (R07235, EC 2.1.1.64). Catalysed by polyprenyldihydroxybenzoate methyltransferase / 3-demethylubiquinol 3-O-methyltransferase: coq3.
2-Polyprenyl-6-methoxyphenol + Oxygen <=> 2-Polyprenyl-6-methoxy-1,4-benzoquinone + H2O (R08773, EC 1.14.13.-). Catalysed by 4-hydroxy-3-polyprenylbenzoate 5-hydroxylase / 2-methoxy-6-polyprenylphenol 4-hydroxylase: coq6.
